Organism: Trypanosoma conorhini. Proteins placed by automatic annotation (unreviewed entries).

Sub-pathway: UDP-alpha-D-xylose from UDP-alpha-D-glucuronate
Step 1 of 1: UDP-glucuronate decarboxylase (EC 4.1.1.35). Genes: Tco025E_04611 (A0A3R7L888)
  UDP-alpha-D-glucuronate + H(+) = UDP-alpha-D-xylose + CO2 [RHEA:23916]

Pathway: UDP-alpha-D-xylose biosynthesis (nucleotide-sugar biosynthesis) in Trypanosoma conorhini.
